Organism: Dinoponera quadriceps. Proteins placed by automatic annotation (unreviewed entries).

Sub-pathway: protoheme from protoporphyrin-IX
Step 1 of 1: protoporphyrin ferrochelatase (EC 4.98.1.1). Genes: LOC106750149 (A0A6P3Y626)
  heme b + 2 H(+) = protoporphyrin IX + Fe(2+) [RHEA:22584]

Pathway: protoheme biosynthesis (porphyrin-containing compound metabolism) in Dinoponera quadriceps.
